Sulfate assimilation in Alternaria arborescens

Class: Sulfur metabolism. Proteins placed by automatic annotation (unreviewed entries).

Member: adenylyl-sulfate kinase (EC 2.7.1.25); sulfate adenylyltransferase (EC 2.7.7.4). Genes: MET3 (AA0113_g3519, A0A4Q4SHK5)
  adenosine 5'-phosphosulfate + ATP = 3'-phosphoadenylyl sulfate + ADP + H(+) [RHEA:24152]
  sulfate + ATP + H(+) = adenosine 5'-phosphosulfate + diphosphate [RHEA:18133]
